Organism: Arabidopsis thaliana
Source: MapMan bin assignment (PLAZA 5.0)

Genes assigned to this bin (1):
- AT3G06530 (ARM repeat superfamily protein)

MapMan bin: Protein biosynthesis > ribosome biogenesis > small ribosomal subunit (SSU) > SSU processome > pre-40S ribosomal subunit nuclear assembly > UtpA module > assembly factor (UTP10)
Identifier: 17.1.3.2.1.2.2
Parent bin: Protein biosynthesis > ribosome biogenesis > small ribosomal subunit (SSU) > SSU processome > pre-40S ribosomal subunit nuclear assembly > UtpA module
